Organism: Hymenobacter crusticola. Proteins placed by automatic annotation (unreviewed entries).

Sub-pathway: XMP from IMP
Step 1 of 1: IMP dehydrogenase (EC 1.1.1.205). Genes: guaB (BXP70_04490, A0A243WHF9)
  IMP + NAD(+) + H2O = XMP + NADH + H(+) [RHEA:11708]

Pathway: XMP biosynthesis via de novo pathway (purine metabolism) in Hymenobacter crusticola.
